EMBL GEMs Paenibacillus terrigena DSM 21567: Xylan Metabolism
Organism: Paenibacillus terrigena DSM 21567
4 reactions and 2 genes.
The model file names no subsystems; reactions are grouped by the subsystem or pathway that their identifiers have in BiGG, VMH, KEGG or MetaCyc, so a group may be only a fragment of its pathway.

1. Alpha-glucuronidase, de-branching xylan
   H2O + Xylan (4 backbone units, 1 glcur side chain) <=> D-Glucuronate + Xylotetraose  (cytosol)

2. Exo-xylosidase
   3 H2O + Xylotetraose <=> 4 D-Xylose  (cytosol)
   Genes: WP_018756819.1 or WP_018756823.1

3. Exo-xylosidase
   2 H2O + Xylotriose <=> 3 D-Xylose  (cytosol)
   Genes: WP_018756819.1 or WP_018756823.1

4. Exo-xylosidase
   H2O + Xylobiose <=> 2 D-Xylose  (cytosol)
   Genes: WP_018756819.1 or WP_018756823.1

Genes: WP_018756819.1, WP_018756823.1